Organism: Marinobacter confluentis. Proteins placed by automatic annotation (unreviewed entries).

Sub-pathway: KDO(2)-lipid A from CMP-3-deoxy-D-manno-octulosonate and lipid IV(A)
Step 3 of 4: Kdo2-lipid IVA acyltransferase (EC 2.3.1.241). Genes: lpxL (E5Q11_15200, A0A4Z1BMK7)
  an alpha-Kdo-(2->4)-alpha-Kdo-(2->6)-lipid IVA + a fatty acyl-[ACP] = an alpha-Kdo-(2->4)-alpha-Kdo-(2->6)-(acyl)-lipid IVA + holo-[ACP] [RHEA:69396]

Not placed at a step:
Other members. Genes: acpP (E5Q11_01875, A0A4Z1BF42)

Pathway: KDO(2)-lipid A biosynthesis (glycolipid biosynthesis) in Marinobacter confluentis.
